Target: Map1a
Organism: Rattus norvegicus (translated from human by orthology)
Identifier: P34926
Protein name: Microtubule-associated protein 1A

Regulation collected from pathway and interaction resources:
1. Phosphorylation at Thr2177 by Mapk1 [PhosphoSite]